Complex: Predicted complex AKAP7-CCDC97-CLNS1A-CMTR2 and others
Organism: Homo sapiens
Complex Portal accession: CPX-17744

Components:
GEMIN2 (Gem-associated protein 2, UniProt O14893)
PPIH (Peptidyl-prolyl cis-trans isomerase H, UniProt O43447)
HTATSF1 (17S U2 SnRNP complex component HTATSF1, UniProt O43719)
SNUPN (Snurportin-1, UniProt O95149)
SNRPB2 (U2 small nuclear ribonucleoprotein B'', UniProt P08579)
SNRPA (U1 small nuclear ribonucleoprotein A, UniProt P09012)
SNRPC (U1 small nuclear ribonucleoprotein C, UniProt P09234)
SNRPB (Small nuclear ribonucleoprotein-associated proteins B and B', UniProt P14678)
CLNS1A (Methylosome subunit pICln, UniProt P54105)
GEMIN4 (Gem-associated protein 4, UniProt P57678)
SNRPE (Small nuclear ribonucleoprotein E, UniProt P62304)
SNRPF (Small nuclear ribonucleoprotein F, UniProt P62306)
SNRPD1 (Small nuclear ribonucleoprotein Sm D1, UniProt P62314)
SNRPD2 (Small nuclear ribonucleoprotein Sm D2, UniProt P62316)
SNRPD3 (Small nuclear ribonucleoprotein Sm D3, UniProt P62318)
SNRPN (Small nuclear ribonucleoprotein-associated protein N, UniProt P63162)
LSM11 (U7 snRNA-associated Sm-like protein LSm11, UniProt P83369)
SF3A3 (Splicing factor 3A subunit 3, UniProt Q12874)
SF3B3 (Splicing factor 3B subunit 3, UniProt Q15393)
SF3B4 (Splicing factor 3B subunit 4, UniProt Q15427)
SF3A2 (Splicing factor 3A subunit 2, UniProt Q15428)
SF3A1 (Splicing factor 3A subunit 1, UniProt Q15459)
ZRSR2 (U2 small nuclear ribonucleoprotein auxiliary factor 35 kDa subunit-related protein 2, UniProt Q15696)
SNRNP35 (U11/U12 small nuclear ribonucleoprotein 35 kDa protein, UniProt Q16560)
SMN1 (Survival motor neuron protein, UniProt Q16637)
SNRNP48 (U11/U12 small nuclear ribonucleoprotein 48 kDa protein, UniProt Q6IEG0)
DDX46 (Probable ATP-dependent RNA helicase DDX46, UniProt Q7L014)
PHF5A (PHD finger-like domain-containing protein 5A, UniProt Q7RTV0)
DDX42 (ATP-dependent RNA helicase DDX42, UniProt Q86XP3)
CMTR2 (Cap-specific mRNA (nucleoside-2'-O-)-methyltransferase 2, UniProt Q8IYT2)
PDCD7 (Programmed cell death protein 7, UniProt Q8N8D1)
GPATCH11 (G patch domain-containing protein 11, UniProt Q8N954)
GEMIN5 (Gem-associated protein 5, UniProt Q8TEQ6)
SNRNP27 (U4/U6.U5 small nuclear ribonucleoprotein 27 kDa protein, UniProt Q8WVK2)
GEMIN6 (Gem-associated protein 6, UniProt Q8WXD5)
LSM10 (U7 snRNA-associated Sm-like protein LSm10, UniProt Q969L4)
CCDC97 (Coiled-coil domain-containing protein 97, UniProt Q96F63)
TOE1 (Target of EGR1 protein 1, UniProt Q96GM8)
RNPC3 (RNA-binding region-containing protein 3, UniProt Q96LT9)
TGS1 (Trimethylguanosine synthase, UniProt Q96RS0)
SNRNP25 (U11/U12 small nuclear ribonucleoprotein 25 kDa protein, UniProt Q9BV90)
SF3B5 (Splicing factor 3B subunit 5, UniProt Q9BWJ5)
SLC4A1AP (Kanadaptin, UniProt Q9BWU0)
GEMIN7 (Gem-associated protein 7, UniProt Q9H840)
PRKRIP1 (PRKR-interacting protein 1, UniProt Q9H875)
GEMIN8 (Gem-associated protein 8, UniProt Q9NWZ8)
AKAP7 (A-kinase anchor protein 7 isoform gamma, UniProt Q9P0M2)
ZMAT5 (Zinc finger matrin-type protein 5, UniProt Q9UDW3)
DDX20 (Probable ATP-dependent RNA helicase DDX20, UniProt Q9UHI6)
SF3B6 (Splicing factor 3B subunit 6, UniProt Q9Y3B4)
STRAP (Serine-threonine kinase receptor-associated protein, UniProt Q9Y3F4)
PAXBP1 (PAX3- and PAX7-binding protein 1, UniProt Q9Y5B6)

hu.MAP: huMAP3_04549.1
Evidence: machine learning method evidence used in automatic assertion (ECO:0008004)